L-lysine biosynthesis via DAP pathway in Porphyromonas crevioricanis

Class: Amino-acid biosynthesis. Proteins placed by automatic annotation (unreviewed entries).

Sub-pathway: (S)-tetrahydrodipicolinate from L-aspartate
Step 1 of 4: aspartate kinase (EC 2.7.2.4). Genes: lysC (NCTC12858_01849, A0A2X4PR14)
  L-aspartate + ATP = 4-phospho-L-aspartate + ADP [RHEA:23776]
Step 2 of 4: aspartate-semialdehyde dehydrogenase (EC 1.2.1.11). Genes: asd (NCTC12858_00397, A0A2X4PFI0)
  L-aspartate 4-semialdehyde + phosphate + NADP(+) = 4-phospho-L-aspartate + NADPH + H(+) [RHEA:24284]
Step 3 of 4: 4-hydroxy-tetrahydrodipicolinate synthase (EC 4.3.3.7). Genes: dapA (NCTC12858_00650, A0A2X4PWF1)
  L-aspartate 4-semialdehyde + pyruvate = (2S,4S)-4-hydroxy-2,3,4,5-tetrahydrodipicolinate + H2O + H(+) [RHEA:34171]

Sub-pathway: DL-2,6-diaminopimelate from (S)-tetrahydrodipicolinate
Step 1 of 1: diaminopimelate dehydrogenase (EC 1.4.1.16). Genes: ddh (NCTC12858_00444, A0A2X4PM65)
  meso-2,6-diaminopimelate + NADP(+) + H2O = (S)-2-amino-6-oxoheptanedioate + NH4(+) + NADPH + H(+) [RHEA:13561]
